L-asparagine biosynthesis in Drosophila mauritiana

Class: Amino-acid biosynthesis. Proteins placed by automatic annotation (unreviewed entries).

Sub-pathway: L-asparagine from L-aspartate (L-Gln route)
Step 1 of 1: asparagine synthase (glutamine-hydrolyzing) (EC 6.3.5.4). Genes: LOC117141294 (A0A6P8K8I5)
  L-aspartate + L-glutamine + ATP + H2O = L-asparagine + L-glutamate + AMP + diphosphate + H(+) [RHEA:12228]
